Monobactam biosynthesis - Floricoccus penangensis
KEGG pathway fpen00261
Organism: Floricoccus penangensis (Prokaryotes > Bacteria > Bacilli > Floricoccus)
Derived from the reference map by orthology, which does not show that the pathway is active here.
Only part of this genome's gene assignments is listed here.
Class: Metabolism > Biosynthesis of other secondary metabolites

Monobactams are beta-lactam antibiotics containing a monocyclic beta-lactam nucleus, which is structurally different from penicillin and cephalosporin core structures with another fused ring. This diagram shows biosynthesis of nocardicin A, a naturally occurring monobactam, via the pentapeptide formed by condensation of L-4-hydroxyphenylglycine (L-pHPG), L-arginine and L-serine. Other naturally occurring monobactams are also shown but the biosynthetic pathway is not yet fully characterized. Sulfazecin and other 3-aminomonobactamic acid derivatives are derived from serine or threonine, and tabtoxinine-beta-lactam is a phytotoxin. Aztreonam, a synthetic monobactam originally isolated as SQ 26,180 from Chromobacterium violaceum, is the first clinically used monobactam.

## Reactions
Pyruvate + L-Aspartate 4-semialdehyde => (2S,4S)-4-Hydroxy-2,3,4,5-tetrahydrodipicolinate. L-Aspartate 4-semialdehyde + Pyruvate <=> (2S,4S)-4-Hydroxy-2,3,4,5-tetrahydrodipicolinate + H2O (R10147, EC 4.3.3.7). Catalysed by 4-hydroxy-tetrahydrodipicolinate synthase: dapA (KIW23_03830).
(2S,4S)-4-Hydroxy-2,3,4,5-tetrahydrodipicolinate => 2,3,4,5-Tetrahydrodipicolinate. 2,3,4,5-Tetrahydrodipicolinate + NAD+ + H2O <=> (2S,4S)-4-Hydroxy-2,3,4,5-tetrahydrodipicolinate + NADH + H+ (R04198, EC 1.17.1.8). Catalysed by 4-hydroxy-tetrahydrodipicolinate reductase: dapB (KIW23_05610).
(2S,4S)-4-Hydroxy-2,3,4,5-tetrahydrodipicolinate => 2,3,4,5-Tetrahydrodipicolinate. 2,3,4,5-Tetrahydrodipicolinate + NADP+ + H2O <=> (2S,4S)-4-Hydroxy-2,3,4,5-tetrahydrodipicolinate + NADPH + H+ (R04199, EC 1.17.1.8). Catalysed by 4-hydroxy-tetrahydrodipicolinate reductase: dapB.
